Iron-sulfur cluster biosynthesis in Alkalibaculum sporogenes

Class: Cofactor biosynthesis. Proteins placed by automatic annotation (unreviewed entries).

Member: cysteine desulfurase (EC 2.8.1.7). Genes: nifS (GC105_10915, A0A6A7K9T9)
  (sulfur carrier)-H + L-cysteine = (sulfur carrier)-SH + L-alanine [RHEA:43892]
